Regulon: LOC106297195 targets
Species: Brassica oleracea
Database: PlantRegMap
Product: probable WRKY transcription factor 57
Method: promoter motif matches that lie in conserved elements or pass the FunTFBS conservation filter

Targets with a functional binding site (FunTFBS) (48):
LOC106293723, LOC106296480, LOC106296705, LOC106298160, LOC106298217, LOC106300210, LOC106300777, LOC106301829, LOC106303465, LOC106304244, LOC106305278, LOC106306743, LOC106308756, LOC106310997, LOC106311270, LOC106312109, LOC106313093, LOC106314699, LOC106315323, LOC106315470, LOC106316982, LOC106319321, LOC106322457, LOC106322640, LOC106323055,
LOC106323976, LOC106325914, LOC106326259, LOC106326299, LOC106329491, LOC106332069, LOC106332148, LOC106332951, LOC106333061, LOC106334524, LOC106334944, LOC106334961, LOC106335210, LOC106335662, LOC106336844, LOC106337382, LOC106337564, LOC106339226, LOC106339986, LOC106340231, LOC106342347, LOC106342682, LOC106344821

Targets with a motif in a conserved element (269):
LOC106330623, LOC106341600, LOC106295387, LOC106311937, LOC106307005, LOC106325285, LOC106343097, LOC106324256, LOC106332496, LOC106327294, LOC106310241, LOC106300963, LOC106317320, LOC106318460, LOC106325542, LOC106318283, LOC106300033, LOC106310487, LOC106335590, LOC106329141, LOC106303851, LOC106304968, LOC106305730, LOC106296824, LOC106309450,
LOC106324980, LOC106335960, TRNAG-UCC, LOC106310787, LOC106328449, LOC106337503, LOC106329363, LOC106327302, LOC106327476, LOC106295361, LOC106326360, LOC106299034, LOC106296217, LOC106332077, LOC106336270, LOC106331530, LOC106304611, LOC106313813, LOC106342121, LOC106298826, LOC106329468, LOC106311853, LOC106293808, LOC106312302, LOC106333976,
LOC106315566, LOC106295323, LOC106320914, LOC106334846, LOC106296965, LOC106315222, LOC106336302, LOC106326091, LOC106313391, LOC106344279, LOC106334083, LOC106300631, LOC106329404, LOC106324751, LOC106315366, LOC106304499, TRNAA-AGC, LOC106298406, LOC106330855, LOC106311564, LOC106297956, LOC106338995, LOC106315321, LOC106300041, LOC106299910,
LOC106329855, LOC106330240, LOC106325174, LOC106340878, LOC106343034, LOC106318062, LOC106306191, LOC106331432, LOC106336681, LOC106317467, LOC106325466, LOC106326112, LOC106314557, LOC106313392, LOC106298330, LOC106344982, LOC106322997, LOC106309192, LOC106297924, LOC106344551, LOC106315731, LOC106295619, LOC106333174, LOC106325435, LOC106298834,
LOC106342986, LOC106332289, LOC106305341, LOC106292928, LOC106303288, LOC106334863, LOC106338852, LOC106333662, LOC106310547, LOC106315532, LOC106331269, LOC106307203, LOC106341911, LOC106299867, LOC106312406, LOC106327474, LOC106303191, LOC106335562, LOC106341679, LOC106339220, LOC106339861, LOC106316844, LOC106343575, LOC106334171, LOC106317135,
LOC106343485, LOC106301613, LOC106306504, LOC106318508, LOC106322979, LOC106327440, LOC106305403, LOC106335389, LOC106301111, LOC106293528, LOC106325616, LOC106326443, LOC106310807, LOC106321027, LOC106307878, LOC106341920, LOC106336453, LOC106304582, LOC106293743, LOC106301563, LOC106296009, LOC106298400, LOC106293774, LOC106333779, LOC106312222,
LOC106332319, LOC106300810, LOC106314686, LOC106310667, LOC106307877, LOC106305856, LOC106343993, LOC106333761, LOC106344285, LOC106335973, LOC106311729, LOC106310477, LOC106326750, LOC106334476, LOC106333022, LOC106300569, LOC106339105, LOC106295211, LOC106340580, LOC106319053, LOC106313849, LOC106294075, LOC106343903, LOC106307789, LOC106323549,
TRNAM-CAU, LOC106307471, LOC106330387, LOC106329854, LOC106334347, LOC106322878, LOC106325407, LOC106329463, LOC106310604, LOC106340401, TRNAP-UGG, cox1, LOC106327143, LOC106335537, LOC106325872, LOC106338564, TRNAF-GAA, LOC106298525, LOC106343957, LOC106326356, LOC106312728, LOC106312759, LOC106309455, LOC106344472, LOC106306174,
LOC106326081, LOC106324870, LOC106304192, LOC106314072, LOC106343299, LOC106318924, LOC106294083, LOC106332415, LOC106328014, LOC106316387, LOC106332177, LOC106319759, LOC106324694, LOC106309777, LOC106331114, LOC106325568, LOC106321015, LOC106311588, LOC106326454, LOC106323498, LOC106315647, LOC106327648, LOC106330550, LOC106311126, LOC106309919,
LOC106341047, LOC106339058, LOC106313487, LOC106325402, LOC106337273, LOC106305637, LOC106344949, LOC106294873, LOC106343717, LOC106334261, LOC106295294, LOC106299044, LOC106328641, LOC106306017, LOC106304721, LOC106343709, LOC106330044, LOC106339264, LOC106342527, TRNAV-AAC, LOC106307043, LOC106342852, LOC106330117, LOC106334101, LOC106339400,
LOC106303621, LOC106335742, LOC106325321, LOC106340506, LOC106313469, LOC106301901, LOC106326387, LOC106335607, LOC106319406, LOC106317629, LOC106297761, LOC106340235, LOC106320967, LOC106307129, LOC106326268, LOC106336971, LOC106292731, LOC106340924, LOC106329470
